MapMan bin: RNA biosynthesis > transcriptional regulation > transcriptional repression > LEUNIG-SEUSS repressor complex > component LUG/LUH
Species: Marchantia polymorpha
Database: MapMan bin assignment (PLAZA 5.0)
Identifier: 15.5.51.6.1
Parent bin: RNA biosynthesis > transcriptional regulation > transcriptional repression > LEUNIG-SEUSS repressor complex

Genes assigned to this bin (2):
- Mapoly0033s0155
- Mapoly0033s0156
